Pyrroloquinoline quinone biosynthesis in Aromatoleum tolulyticum

Class: Cofactor biosynthesis. Proteins placed by automatic annotation (unreviewed entries).

Member: pyrroloquinoline-quinone synthase (EC 1.3.3.11). Genes: pqqC (SAMN05421829_102399, A0A1N6Q956)
  6-(2-amino-2-carboxyethyl)-7,8-dioxo-1,2,3,4,7,8-hexahydroquinoline-2,4-dicarboxylate + 3 O2 = pyrroloquinoline quinone + 2 H2O2 + 2 H2O + H(+) [RHEA:10692]
Member: PqqA peptide cyclase (EC 1.21.98.4). Genes: pqqE (SAMN05421829_102397, A0A1N6Q8V8)
  [PQQ precursor protein] + S-adenosyl-L-methionine = E-Y cross-linked-[PQQ precursor protein] + 5'-deoxyadenosine + L-methionine + H(+) [RHEA:56836]
Other members. Genes: pqqB (SAMN05421829_102400, A0A1N6Q8V7), pqqD (SAMN05421829_102398, A0A1N6Q908)
